Menaquinone biosynthesis in Isoptericola dokdonensis DS-3

Class: Quinol/quinone metabolism. Proteins placed by automatic annotation (unreviewed entries).

Sub-pathway: menaquinol from 1,4-dihydroxy-2-naphthoate
Step 1 of 2: 1,4-dihydroxy-2-naphthoate polyprenyltransferase (EC 2.5.1.74). Genes: menA (I598_1734, A0A161HQ65)
  an all-trans-polyprenyl diphosphate + 1,4-dihydroxy-2-naphthoate + H(+) = a 2-demethylmenaquinol + CO2 + diphosphate [RHEA:26478]
Step 2 of 2: demethylmenaquinone methyltransferase (EC 2.1.1.163). Genes: ubiE_3 (I598_1721, A0A168FBG0)
  a 2-demethylmenaquinol + S-adenosyl-L-methionine = a menaquinol + S-adenosyl-L-homocysteine + H(+) [RHEA:42640]

Not placed at a step:
Member: o-succinylbenzoate synthase (EC 4.2.1.113). Genes: catB (I598_1728, A0A168FBI9)
  (1R,6R)-6-hydroxy-2-succinyl-cyclohexa-2,4-diene-1-carboxylate = 2-succinylbenzoate + H2O [RHEA:10196]
Member: 2-succinyl-5-enolpyruvyl-6-hydroxy-3-cyclohexene-1-carboxylic-acid synthase (EC 2.2.1.9). Genes: menD (I598_1727, A0A161I1Q2)
  isochorismate + 2-oxoglutarate + H(+) = 5-enolpyruvoyl-6-hydroxy-2-succinyl-cyclohex-3-ene-1-carboxylate + CO2 [RHEA:25593]
Member: 1,4-dihydroxy-2-naphthoyl-CoA synthase (EC 4.1.3.36). Genes: menB (I598_1730, A0A161I6Z7)
  2-succinylbenzoyl-CoA + H(+) = 1,4-dihydroxy-2-naphthoyl-CoA + H2O [RHEA:26562]
